Pectin degradation in Sphingobacterium haloxyli

Class: Glycan metabolism. Proteins placed by automatic annotation (unreviewed entries).

Sub-pathway: 2-dehydro-3-deoxy-D-gluconate from pectin
Step 1 of 5: pectinesterase (EC 3.1.1.11). Genes: C5745_15175 (A0A2S9J146), C5745_15125 (A0A2S9J176), C5745_15155 (A0A2S9J178)
  [(1->4)-alpha-D-galacturonosyl methyl ester](n) + n H2O = [(1->4)-alpha-D-galacturonosyl](n) + n methanol + n H(+) [RHEA:22380]
Step 4 of 5: 5-dehydro-4-deoxy-D-glucuronate isomerase (EC 5.3.1.17). Genes: kduI (C5745_02185, A0A2S9J7M5)
  5-dehydro-4-deoxy-D-glucuronate = 3-deoxy-D-glycero-2,5-hexodiulosonate [RHEA:23896]
